Organism: Salmo trutta. Proteins placed by automatic annotation (unreviewed entries).

Sub-pathway: protein N(6)-(lipoyl)lysine from lipoate
Step 2 of 2: lipoyl amidotransferase (EC 2.3.1.200). Genes: LIPT1 (A0A673YIF6)
  N(6)-[(R)-lipoyl]-L-lysyl-[glycine-cleavage complex H protein] + L-lysyl-[lipoyl-carrier protein] = L-lysyl-[glycine-cleavage complex H protein] + N(6)-[(R)-lipoyl]-L-lysyl-[lipoyl-carrier protein] [RHEA:16413]
  (R)-lipoyl-5'-AMP + L-lysyl-[lipoyl-carrier protein] = N(6)-[(R)-lipoyl]-L-lysyl-[lipoyl-carrier protein] + AMP + 2 H(+) [RHEA:20473]

Pathway: protein lipoylation via exogenous pathway (protein modification) in Salmo trutta.
